Organism: Algoriphagus machipongonensis. Proteins placed by automatic annotation (unreviewed entries).

Member: glucose-6-phosphate isomerase (EC 5.3.1.9). Genes: pgi (ALPR1_08248, A3I1D4)
  alpha-D-glucose 6-phosphate = beta-D-fructose 6-phosphate [RHEA:11816]
Member: triose-phosphate isomerase (EC 5.3.1.1). Genes: tpiA (ALPR1_03185, A3HVP0)
  D-glyceraldehyde 3-phosphate = dihydroxyacetone phosphate [RHEA:18585]
Member: phosphoenolpyruvate carboxykinase (ATP) (EC 4.1.1.49). Genes: pckA (ALPR1_11105, A3HSE2)
  oxaloacetate + ATP = phosphoenolpyruvate + ADP + CO2 [RHEA:18617]

Pathway: gluconeogenesis (carbohydrate biosynthesis) in Algoriphagus machipongonensis.
